Organism: Oryza sativa Kitaake
Source: MapMan bin assignment (PLAZA 5.0)

Genes assigned to this bin (2):
- OsKitaake02g253100
- OsKitaake03g242700

MapMan bin: Protein biosynthesis > aminoacyl-tRNA synthetase activities > lysine-tRNA ligase
Identifier: 17.2.13
Parent bin: Protein biosynthesis > aminoacyl-tRNA synthetase activities
